A KEGG organism pathway
Organism: Nomascus leucogenys (northern white-cheeked gibbon) (Eukaryotes > Animals > Mammals > Primates)
The steps and any description are KEGG's general ones. This genome's genes are matched to them by orthology.

Interactions and regulation (reference wiring, genes placed by orthology):
- F7 activates Coagulation factor VIIa.
- C3 activates Complement C3(H2O).
- The complex of Complement C3(H2O) + CFD activates Complement C3(H2O)/Complement factor Bb.
- Complement C3(H2O)/Complement factor Bb activates C3.
- C3 activates Complement component 3b.
- SERPINC1/SERPINA5 inhibits Coagulation factor IXa.
- The complex of Coagulation factor IXa + Coagulation factor VIIIa activates F10.
- F10 activates Coagulation factor Xa.
- The complex of VWF + F8 activates Coagulation factor VIIIa.
- SERPINC1/SERPING1 inhibits Coagulation factor XIa, Coagulation factor XIIa and Plasma kallikrein.
- Coagulation factor XIIa activates F11 and 100594044 [KLKB1]/115835879 [KLKB1].
- F11 activates Coagulation factor XIa.
- Coagulation factor XIa activates F9.
- F9 activates Coagulation factor IXa.
- 100594044 [KLKB1]/115835879 [KLKB1] activates Plasma kallikrein.
- Plasma kallikrein activates F12, KNG1 and PLG.
- F12 activates Coagulation factor XIIa.
- KNG1 activates Bradykinin.
- Bradykinin activates BDKRB1/BDKRB2.
- PLG activates Plasmin.
- Plasmin activates C3 and C5.
- C3 activates C3a anaphylatoxin.
- C3a anaphylatoxin activates C3AR1.
- C5 activates Complement component 5b and C5a anaphylatoxin.
- C5a anaphylatoxin activates C5AR1.
- SERPING1 inhibits C1QA group (C1QA, C1QB, C1QC, C1R, C1S) and the complex of MBL2/100590227 [MBL] + MASP1/MASP2.
- C1QA group activates 100596445 [C4] and C2.
- 100596445 [C4] activates Complement component 4b/Complement component 2a.
- Complement component 4b/Complement component 2a activates C3.
- C2 activates Complement component 4b/Complement component 2a.
- The complex of MBL2/100590227 [MBL] + MASP1/MASP2 activates 100596445 [C4] and C2.
- CFD activates the complex of Complement C3(H2O) + CFB.
- TFPI inhibits Coagulation factor VIIa and Coagulation factor Xa.
- The complex of F3 + Coagulation factor VIIa activates F10.
- The complex of Coagulation factor Xa + Coagulation factor Va activates F2.
- F2 activates Thrombin.
- Thrombin activates FGA/FGB/FGG, F13A1/F13B, F2R, F2RL2/F2RL3, CPB2, C3 and C5.
- F13A1/F13B activates Coagulation factor XIIIa.
- CPB2 inhibits Plasmin.
- FGA/FGB/FGG activates Fibrin.
- F5 activates Coagulation factor Va.
- SERPINA5 inhibits APC.
- APC inhibits SERPINE1 group (SERPINE1, SERPINB2, SERPINA5, SERPINE2).
- APC activates F2R.
- SERPINE1 group inhibits PLAT and PLAU.
- PLAU activates PLG and PLAUR.
- PLAT activates PLG.
- The complex of Complement component 3b + CFD activates Complement component 3b/Complement factor Bb.
- Complement component 3b/Complement factor Bb activates C3.
- CFD activates the complex of Complement component 3b + CFB.
- CFHR5/100599698 [CFHR1_2_3]/100586937 [CFHR4] inhibits CFH.
- SERPINC1/SERPINA5 inhibits Coagulation factor Xa.
- The complex of Thrombin + THBD + PROCR activates PROC.
- PROC activates APC.
- The complex of APC + 100600356 [PROS1] inhibits Coagulation factor Va and Coagulation factor VIIIa.
- 100595735 [A2M] inhibits PLAU.
- SERPINA1/SERPING1 inhibits PLAU.
- The complex of C4BPA group (C4BPA, C4BPB, CD46, 100588098 [C4BPA]) + CFI activates Complement component 4b.
- Complement component 4b/Complement component 2a/Complement component 3b activates C5.
- Complement component 3b/Complement factor Bb activates C5.
- The complex of CFI + CFH/CR1/CD46 activates Complement component 3b.
- Complement component 3b activates VSIG4 and CR1.
- SERPINC1 group (SERPINC1, SERPINA5, SERPIND1, SERPINE2) inhibits Thrombin.
- 100595735 [A2M] inhibits Thrombin.
- 100595735 [A2M] inhibits Plasmin.
- SERPINF2 group (SERPINF2, SERPINA1, SERPINE2, SERPING1) inhibits Plasmin.
- CD59 inhibits Complement component 5b.
- The complex of CFI + CR1 activates Complement iC3b.
- Complement iC3b activates VSIG4, CR1, CR2, ITGAM/ITGB2 and ITGAX/ITGB2.
- Complement component 3d activates CR2.
- CLU inhibits Complement component 5b.
- VTN inhibits the complex of C6 group (C6, C7, C8A, C8B, C8G, C9) + Complement component 5b.

Genes:
- F7 (100607316): LOW QUALITY PROTEIN: coagulation factor VII [K01320; EC 3.4.21.21]
- F3 (100596603): tissue factor [K03901]
- F12 (100586368): coagulation factor XII [K01328; EC 3.4.21.38]
- F11 (100594390): coagulation factor XI [K01323; EC 3.4.21.27]
- F9 (100598601): coagulation factor IX isoform X1 [K01321; EC 3.4.21.22]
- VWF (100580759): von Willebrand factor [K03900]
- F8 (100606287): coagulation factor VIII isoform X1 [K03899]
- F10 (100607918): coagulation factor X isoform X1 [K01314; EC 3.4.21.6]
- F5 (100582223): coagulation factor V [K03902]
- F2 (100595467): prothrombin [K01313; EC 3.4.21.5]
- FGA (100607544): fibrinogen alpha chain [K03903]
- FGB (100606953): fibrinogen beta chain isoform X1 [K03904]
- FGG (100579325): fibrinogen gamma chain isoform X1 [K03905]
- F13A1 (100581513): coagulation factor XIII A chain [K03917; EC 2.3.2.13]
- F13B (100600587): coagulation factor XIII B chain [K03906]
- F2R (100607663): proteinase-activated receptor 1 [K03914]
- F2RL2 (100607317): proteinase-activated receptor 3 [K04235]
- F2RL3 (100597937): proteinase-activated receptor 4 [K04236]
- CPB2 (100582393): carboxypeptidase B2 isoform X1 [K01300; EC 3.4.17.20]
- THBD (100600139): thrombomodulin [K03907]
- PROCR (100606588): endothelial protein C receptor isoform X1 [K06557]
- PROC (100602687): vitamin K-dependent protein C isoform X1 [K01344; EC 3.4.21.69]
- 100600356: vitamin K-dependent protein S [K03908]
- SERPINE1 (100588010): plasminogen activator inhibitor 1 isoform X1 [K03982]
- SERPINB2 (100603986): plasminogen activator inhibitor 2 [K19821]
- SERPINA5 (100586470): plasma serine protease inhibitor isoform X2 [K03913]
- SERPINE2 (100596009): glia-derived nexin isoform X1 [K16643]
- PLAT (100586515): tissue-type plasminogen activator [K01343; EC 3.4.21.68]
- PLAU (100581844): urokinase-type plasminogen activator [K01348; EC 3.4.21.73]
- PLAUR (100581691): urokinase plasminogen activator surface receptor isoform X1 [K03985]
- PLG (101177406): plasminogen [K01315; EC 3.4.21.7]
- 100594044: plasma kallikrein isoform X1 [K01324; EC 3.4.21.34]
- 115835879: plasma kallikrein-like [K01324; EC 3.4.21.34]
- KNG1 (100597381): kininogen-1 isoform X2 [K03898]
- BDKRB1 (100599756): B1 bradykinin receptor [K03915]
- BDKRB2 (100599411): B2 bradykinin receptor [K03916]
- TFPI (100604816): tissue factor pathway inhibitor isoform X3 [K03909]
- SERPINA1 (100585221): alpha-1-antitrypsin isoform X3 [K03984]
- SERPINC1 (100603948): antithrombin-III isoform X1 [K03911]
- SERPIND1 (100596966): heparin cofactor 2 isoform X2 [K03912]
- SERPING1 (100583544): plasma protease C1 inhibitor isoform X2 [K04001]
- SERPINF2 (100585210): alpha-2-antiplasmin isoform X1 [K03983]
- 100595735: alpha-2-macroglobulin isoform X2 [K03910]
- C1QA (100606692): complement C1q subcomponent subunit A [K03986]
- C1QB (100607840): complement C1q subcomponent subunit B [K03987]
- C1QC (100607041): complement C1q subcomponent subunit C isoform X1 [K03988]
- C1R (100591142): complement C1r subcomponent [K01330; EC 3.4.21.41]
- C1S (100599399): complement C1s subcomponent isoform X1 [K01331; EC 3.4.21.42]
- MBL2 (100597029): mannose-binding protein C [K03991]
- 100590227: mannose-binding protein A-like [K03991]
- MASP1 (100601109): mannan-binding lectin serine protease 1 isoform X1 [K03992; EC 3.4.21.-]
- MASP2 (100593253): mannan-binding lectin serine protease 2 isoform X1 [K03993; EC 3.4.21.104]
- 100596445: complement C4-B isoform X2 [K03989]
- C2 (100606928): complement C2 isoform X1 [K01332; EC 3.4.21.43]
- C3 (100598784): complement C3 [K03990]
- CFB (100595765): complement factor B isoform X3 [K01335; EC 3.4.21.47]
- CFD (100599422): complement factor D [K01334; EC 3.4.21.46]
- C5 (100606437): complement C5 isoform X2 [K03994]
- C6 (100598505): complement component C6 isoform X2 [K03995]
- C7 (100598163): complement component C7 [K03996]
- C8A (100582717): complement component C8 alpha chain [K03997]
- C8B (100583059): complement component C8 beta chain isoform X2 [K03998]
- C8G (100605861): complement component C8 gamma chain isoform X2 [K03999]
- C9 (100593494): complement component C9 [K04000]
- C3AR1 (100588722): C3a anaphylatoxin chemotactic receptor [K04009]
- VSIG4 (100602994): V-set and immunoglobulin domain-containing protein 4 isoform X1 [K19822]
- CR1 (100587880): LOW QUALITY PROTEIN: complement receptor type 1 [K04011]
- CR2 (100587321): complement receptor type 2 isoform X2 [K04012]
- ITGAM (100603969): integrin alpha-M [K06461]
- ITGB2 (100600337): integrin beta-2 isoform X1 [K06464]
- ITGAX (100595603): integrin alpha-X [K06462]
- C5AR1 (100589337): C5a anaphylatoxin chemotactic receptor 1 [K04010]
- C4BPA (100587775): C4b-binding protein alpha chain [K04002]
- 100588098: LOW QUALITY PROTEIN: C4b-binding protein alpha chain-like [K04002]
- C4BPB (100582942): C4b-binding protein beta chain isoform X1 [K04003]
- CFI (100590769): complement factor I [K01333; EC 3.4.21.45]
- CFH (100600041): complement factor H isoform X1 [K04004]
- CD46 (100588200): membrane cofactor protein isoform X7 [K04007]
- CD55 (100586537): complement decay-accelerating factor isoform X3 [K04006]
- 100599698: complement factor H-related protein 2 isoform X1 [K23815]
- 100586937: LOW QUALITY PROTEIN: complement factor H-related protein 4-like [K23816]
- CFHR5 (100599128): complement factor H-related protein 5 isoform X1 [K23817]
- CD59 (100579645): CD59 glycoprotein [K04008]
- CLU (100586861): clusterin [K17252]
- VTN (100592274): vitronectin [K06251]

Compounds on the reference map, across all species:
Fibrin; Bradykinin; Plasmin; Thrombin; Coagulation factor Xa; Plasma kallikrein; C3a anaphylatoxin; Coagulation factor IXa; Coagulation factor XIa; Coagulation factor VIIa; Coagulation factor XIIa; Coagulation factor Va; Coagulation factor VIIIa; C5a anaphylatoxin; Complement component 2a; Complement component 2b; Complement component 3b; Complement component 3f; Complement iC3b; Complement component 3dg; Complement component 3c; Complement component 3d; Complement C3(H2O); Complement factor Bb; Complement component 4a; Complement component 4b; Complement component 4c; Complement component 4d; Complement component 5b; Coagulation factor XIIIa; APC

Name of this pathway: Complement and coagulation cascades - Nomascus leucogenys (northern white-cheeked gibbon)
KEGG pathway nle04610
Class: Organismal Systems > Immune system

The complement system is a proteolytic cascade in blood plasma and a mediator of innate immunity, a nonspecific defense mechanism against pathogens. There are three pathways of complement activation: the classical pathway, the lectin pathway, and the alternative pathway. All of these pathways generate a crucial enzymatic activity that, in turn, generates the effector molecules of complement. The main consequences of complement activation are the opsonization of pathogens, the recruitment of inflammatory and immunocompetent cells, and the direct killing of pathogens. Blood coagulation is another series of proenzyme-to-serine protease conversions, culminating the formation of thrombin, the enzyme responsible for the conversion of soluble fibrinogen to the insoluble fibrin clot. Protease-activated receptors, such as those activated by thrombin, are members of G protein-coupled receptors and function as a mediator of innate immunity. The kallikrein-kinin system is an endogenous metabolic cascade, triggering of which results in the release of vasoactive kinins (bradykinin-related peptides). Kinin peptides are implicated in many physiological and pathological processes including the regulation of blood pressure and sodium homeostasis, inflammatory processes, and the cardioprotective effects of preconditioning.

Related pathways:
- Platelet activation; B cell receptor signaling pathway; Inflammatory mediator regulation of TRP channels
